Organism: Arabidopsis thaliana
Source: MapMan bin assignment (PLAZA 5.0)

Genes assigned to this bin (1):
- TOR (target of rapamycin)

MapMan bin: Multi-process regulation > TOR (Target Of Rapamycin) signalling > TORC complex > phosphatidylinositol kinase component TOR
Identifier: 27.10.1.1
Parent bin: Multi-process regulation > TOR (Target Of Rapamycin) signalling > TORC complex
